One subsystem of 1871336.13 (emmamglass/ProbioticsAndWomensHealth), a genome-scale metabolic model of Criibacterium bergeronii: 58 reactions and 39 genes.
The model file names no subsystems; reactions are grouped by the subsystem or pathway that their identifiers have in BiGG, VMH, KEGG or MetaCyc, so a group may be only a fragment of its pathway.
The model names genes by KEGG entries, such as cst:CLOST_0588. These are probably homologs, not this organism's own genes.

- dUTP + H2O -> dUMP + PPi + 2 H+ in the cytosol. Dutp Pyrophosphatase (EC 3.6.1.19, 3.6.1.23), encoded by cst:CLOST_0588 or bso:BSNT_08339.
- H2O + dUMP -> Deoxyuridine + Phosphate in the cytosol. 5'-Nucleotidase (Dump) (EC 3.1.3.5), encoded by vpn:A21D_00711 or mdv:C5Q96_06450 or bana:BARAN1_0251 or bpf:BpOF4_05935 or fpra:CG447_02090.
- Phosphate + Deoxyuridine <-> Uracil + deoxyribose-1-phosphate in the cytosol. deoxyuridine:orthophosphate 2-deoxy-D-ribosyltransferase (EC 2.4.2.1, 2.4.2.23, 2.4.2.3), encoded by cpy:Cphy_0752 or obj:EIO64_12740.
- Phosphate + Uridine <-> Uracil + Ribose 1-phosphate in the cytosol. Uridine:Phosphate Alpha-D-Ribosyltransferase (EC 2.4.2.2, 2.4.2.3), encoded by obj:EIO64_12740.
- Uracil + PRPP -> PPi + H+ + UMP in the cytosol. UMP diphosphorylase (EC 2.4.2.9), encoded by cst:CLOST_2128.
- H2O + UMP -> Uridine + Phosphate in the cytosol. Rxnqt-4150 (EC 3.1.3.5), encoded by vpn:A21D_00711 or mdv:C5Q96_06450 or bana:BARAN1_0251 or bpf:BpOF4_05935 or fpra:CG447_02090.
- H2O + H+ + Cytidine <-> NH3 + Uridine in the cytosol. Cytidine Deaminase (EC 3.5.4.5), encoded by capr:EQM14_12455 or spi:MGAS10750_Spy1706 or sagp:V193_04415.
- ITP + Uridine <-> H+ + IDP + UMP in the cytosol. ITP:uridine 5'-phosphotransferase (EC 2.7.1.48), encoded by cst:CLOST_1095.
- ITP + Cytidine <-> CMP + H+ + IDP in the cytosol. ITP:cytidine 5'-phosphotransferase (EC 2.7.1.48), encoded by cst:CLOST_1095.
- ATP + H+ + UMP <-> ADP + UDP in the cytosol. Ump Kinase (EC 2.7.4.14, 2.7.4.22, 2.7.4.4), encoded by cbn:CbC4_1455 or fnc:HMPREF0946_01669.
- Uridine + dUTP <-> H+ + UMP + dUDP in the cytosol. dUTP:uridine 5'-phosphotransferase (EC 2.7.1.48), encoded by cst:CLOST_1095.
- dGTP + Uridine <-> H+ + UMP + dGDP in the cytosol. dGTP:uridine 5'-phosphotransferase (EC 2.7.1.48), encoded by cst:CLOST_1095.
- GTP + Uridine <-> GDP + H+ + UMP in the cytosol. GTP:uridine 5'-phosphotransferase (EC 2.7.1.48), encoded by cst:CLOST_1095.
- UTP + Uridine <-> UDP + H+ + UMP in the cytosol. UTP:uridine 5'-phosphotransferase (EC 2.7.1.48), encoded by cst:CLOST_1095.
- Uridine + dCTP <-> H+ + UMP + dCDP in the cytosol. dCTP:uridine 5'-phosphotransferase (EC 2.7.1.48), encoded by cst:CLOST_1095.
- Uridine + TTP <-> H+ + UMP + dTDP in the cytosol. dTTP:uridine 5'-phosphotransferase (EC 2.7.1.48), encoded by cst:CLOST_1095.
- ATP + Uridine <-> ADP + H+ + UMP in the cytosol. ATP:uridine 5'-phosphotransferase (EC 2.7.1.48), encoded by cst:CLOST_1095.
- dATP + Uridine <-> H+ + UMP + dADP in the cytosol. dATP:uridine 5'-phosphotransferase (EC 2.7.1.48), encoded by cst:CLOST_1095.
- dATP + Cytidine <-> CMP + H+ + dADP in the cytosol. dATP:cytidine 5'-phosphotransferase (EC 2.7.1.48), encoded by cst:CLOST_1095.
- ATP + H+ + dTMP <-> dTDP + ADP in the cytosol. Thymidylate Kinase (EC 2.7.4.12, 2.7.4.13, 2.7.4.9), encoded by cst:CLOST_2147.
- TTP + Cytidine <-> CMP + H+ + dTDP in the cytosol. dTTP:cytidine 5'-phosphotransferase (EC 2.7.1.48), encoded by cst:CLOST_1095.
- CDP + trdrd <-> dCDP + H2O + trdox in the cytosol. 2'-Deoxycytidine diphosphate:oxidized-thioredoxin 2'-oxidoreductase (EC 1.17.4.1), encoded by faa:HMPREF0389_01622 or faa:HMPREF0389_01621.
- ATP + H+ + dCMP <-> ADP + dCDP in the cytosol. Cytidylate Kinase (EC 2.7.4.14, 2.7.4.25), encoded by fnc:HMPREF0946_01669.
- dCTP + Cytidine <-> CMP + H+ + dCDP in the cytosol. dCTP:cytidine 5'-phosphotransferase (EC 2.7.1.48), encoded by cst:CLOST_1095.
- trdox + NADPH + H+ <-> trdrd + NADP in the cytosol. Thioredoxin Reductase (Nadph) (EC 1.6.4.5, 1.8.1.9), encoded by bts:Btus_0360 or faa:HMPREF0389_00608 or mhz:Metho_0930.
- UDP + trdrd <-> dUDP + H2O + trdox in the cytosol. 2'-Deoxyuridine 5'-diphosphate:oxidized-thioredoxin (EC 1.17.4.1), encoded by faa:HMPREF0389_01622 or faa:HMPREF0389_01621.
- ATP + H+ + dUMP <-> ADP + dUDP in the cytosol. ATP:dUMP phosphotransferase (EC 2.7.4.4, 2.7.4.9), encoded by cst:CLOST_2147.
- dUTP + Cytidine <-> CMP + H+ + dUDP in the cytosol. dUTP:cytidine 5'-phosphotransferase (EC 2.7.1.48), encoded by cst:CLOST_1095.
- dGTP + Cytidine <-> CMP + H+ + dGDP in the cytosol. dGTP:cytidine 5'-phosphotransferase (EC 2.7.1.48), encoded by cst:CLOST_1095.
- H2O + H+ + Deoxycytidine <-> NH3 + Deoxyuridine in the cytosol. Deoxycytidine aminohydrolase (EC 3.5.4.14, 3.5.4.5), encoded by capr:EQM14_12455 or spi:MGAS10750_Spy1706 or sagp:V193_04415.
- ATP + Deoxyuridine <-> ADP + H+ + dUMP in the cytosol. ATP:deoxyuridine 5'-phosphotransferase (EC 2.7.1.21), encoded by cqf:GBG65_00915.
- 5-10-Methylenetetrahydrofolate + dUMP + FADH2 <-> FAD + Tetrahydrofolate + dTMP in the cytosol. 5,10-Methylenetetrahydrofolate,Nadph:Dump C-Methyltransferase (EC 2.1.1.148), encoded by cst:CLOST_2223.
- dTMP + H2O -> Thymidine + Phosphate in the cytosol. 5'-nucleotidase (dTMP) (EC 3.1.3.35, 3.1.3.5), encoded by vpn:A21D_00711 or mdv:C5Q96_06450 or bana:BARAN1_0251 or bpf:BpOF4_05935 or fpra:CG447_02090.
- Thymidine + ATP <-> dTMP + ADP + H+ in the cytosol. ATP:thymidine 5'-phosphotransferase (EC 2.7.1.21), encoded by cqf:GBG65_00915.
- H2O + H+ + dCMP <-> NH3 + dUMP in the cytosol. Dcmp Aminohydrolase (EC 3.5.4.12), encoded by cbut:ATN24_03765.
- dCMP + H2O -> Deoxycytidine + Phosphate in the cytosol. 5'-Nucleotidase (Dcmp) (EC 3.1.3.-, 3.1.3.5), encoded by vpn:A21D_00711 or mdv:C5Q96_06450 or bana:BARAN1_0251 or bpf:BpOF4_05935 or fpra:CG447_02090.
- 2',3'-Cyclic UMP + H2O <-> 3'-UMP + H+ in the cytosol. 2',3'-Cyclic UMP 3'-nucleotidohydrolase (EC 3.1.4.16), encoded by vpn:A21D_00711.
- H2O + 3'-UMP -> Phosphate + Uridine in the cytosol. 3'-nucleotidase (3'-UMP) (EC 3.1.3.6), encoded by vpn:A21D_00711.
- CMP + H2O -> Cytidine + Phosphate in the cytosol. Cytidine-5'-Monophosphate Phosphohydrolase (EC 3.1.3.5, 3.1.3.91), encoded by vpn:A21D_00711 or mdv:C5Q96_06450 or bana:BARAN1_0251 or bpf:BpOF4_05935 or fpra:CG447_02090.
- UTP + Cytidine <-> UDP + CMP + H+ in the cytosol. UTP:cytidine 5'-phosphotransferase (EC 2.7.1.48), encoded by cst:CLOST_1095.
- ATP + Cytidine <-> ADP + CMP + H+ in the cytosol. ATP:cytidine 5'-phosphotransferase (EC 2.7.1.-, 2.7.1.213, 2.7.1.48), encoded by cst:CLOST_1095.
- GTP + Cytidine <-> GDP + CMP + H+ in the cytosol. GTP:cytidine 5'-phosphotransferase (EC 2.7.1.-, 2.7.1.48), encoded by cst:CLOST_1095.
- 2',3'-Cyclic CMP + H2O <-> 3'-CMP + H+ in the cytosol. 2',3'-Cyclic CMP 3'-nucleotidohydrolase (EC 3.1.4.16), encoded by vpn:A21D_00711.
- H2O + 3'-CMP -> Phosphate + Cytidine in the cytosol. 3'-nucleotidase (3'-cMP) (EC 3.1.3.6), encoded by vpn:A21D_00711.
- Orotidylic acid + PPi + H+ <-> Orotate + PRPP in the cytosol. OPRT (EC 2.4.2.10), encoded by cno:NT01CX_0390.
- S-Dihydroorotate + NAD <-> NADH + H+ + Orotate in the cytosol. (S)-Dihydroorotate:Nad+ Oxidoreductase (EC 1.3.1.14, 1.3.3.2), encoded by tsu:Tresu_2513 or cbo:CBO3236.
- H2CO3 + H2O + 2 ATP + L-Glutamine -> 2 ADP + Phosphate + L-Glutamate + 2 H+ + Carbamoylphosphate in the cytosol. CARBPSYN-RXN (EC 6.3.5.5), encoded by haxi:HAALTHF_04080n or bpb:bpr_I2540.
- L-Aspartate + Carbamoylphosphate -> N-Carbamoyl-L-aspartate + Phosphate + H+ in the cytosol. ASPCARBTRANS-RXN (EC 2.1.3.2), encoded by fma:FMG_0721 or cck:Ccar_18315 or smag:AN936_04810.
- H+ + N-Carbamoyl-L-aspartate <-> H2O + S-Dihydroorotate in the cytosol. Dihydroorotase (EC 3.5.2.3), encoded by pmo:Pmob_0660.
- H+ + Orotidylic acid -> CO2 + UMP in the cytosol. ODCase (EC 4.1.1.23), encoded by pbq:C3V37_00640.
- ATP + CMP + H+ <-> ADP + CDP in the cytosol. Cytidylate Kinase (EC 2.7.4.14, 2.7.4.25), encoded by fnc:HMPREF0946_01669.
- 3-Ureidopropanoate + H2O + 2 H+ -> CO2 + NH3 + beta-Alanine in the cytosol. Beta-ureidopropionase (EC 3.5.1.6), encoded by rbn:RBXJA2T_00395.
- 3-Ureidoisobutyrate + H2O + 2 H+ -> L-3-Amino-isobutyrate + CO2 + NH3 in the cytosol. 3-Ureidoisobutyrate amidohydrolase (EC 3.5.1.6), encoded by rbn:RBXJA2T_00395.
- Hydracrylic acid + NADP <-> 3-Oxopropanoate + NADPH + H+ in the cytosol. 3-Hydroxypropionate:Nadp+ Oxidoreductase (EC 1.1.1.-, 1.1.1.298), encoded by chyo:CHH_0916.
- H2O + ATP + L-Glutamine + UTP -> ADP + Phosphate + L-Glutamate + CTP + 2 H+ in the cytosol. CTP synthase (EC 6.3.4.2), encoded by hhm:BN341_18130.
- ATP + NH3 + UTP -> ADP + Phosphate + CTP + 2 H+ in the cytosol. Utp:Ammonia Ligase (Adp-Forming) (EC 6.3.4.2), encoded by hhm:BN341_18130.
- 5-Methylcytosine + H2O + H+ <-> Thymine + NH3 in the cytosol. 5-Methylcytosine aminohydrolase (EC 3.5.4.1), encoded by loki:Lokiarch_40350.
- Cytosine + H2O + H+ -> NH3 + Uracil in the cytosol. Cytosine aminohydrolase (EC 3.5.4.1), encoded by loki:Lokiarch_40350.

Subsystem: Pyrimidine metabolism